Cell Envelope Biosynthesis in Actinotignum schaalii CCUG 27420
Subsystem of EMBL GEMs Actinotignum schaalii CCUG 27420, a genome-scale metabolic model of Actinotignum schaalii CCUG 27420. It holds 65 reactions and 30 genes.
The model file names no subsystems; reactions are grouped by the subsystem or pathway that their identifiers have in BiGG, VMH, KEGG or MetaCyc, so a group may be only a fragment of its pathway.

- 2 D-Alanine + ATP <=> ADP + D-Alanyl-D-alanine + H+ + Phosphate in the cytosol. D-alanine-D-alanine ligase (reversible) (EC 6.3.2.4), encoded by WP_026428908.1 or FB03_RS02855.
- D-Alanyl-D-alanine + ATP + UDP-N-acetylmuramoyl-L-alanyl-D-gamma-glutamyl-meso-2,6-diaminopimelate => ADP + H+ + Phosphate + UDP-N-acetylmuramoyl-L-alanyl-D-glutamyl-meso-2,6-diaminopimeloyl-D-alanyl-D-alanine in the cytosol. UDP-N-acetylmuramoyl-L-alanyl-D-glutamyl-meso-2,6-diaminopimeloyl-D-alanyl-D-alanine synthetase (EC 6.3.2.10), encoded by FB03_RS00885.
- Undecaprenyl phosphate + UDP-N-acetylmuramoyl-L-alanyl-D-glutamyl-meso-2,6-diaminopimeloyl-D-alanyl-D-alanine => Undecaprenyl-diphospho-N-acetylmuramoyl-L-alanyl-D-glutamyl-meso-2,6-diaminopimeloyl-D-alanyl-D-alanine + UMP in the cytosol. Phospho-N-acetylmuramoyl-pentapeptide-transferase (meso-2,6-diaminopimelate) (EC 2.7.8.13), encoded by mraY.
- UDP-N-acetyl-D-glucosamine + Undecaprenyl-diphospho-N-acetylmuramoyl-L-alanyl-D-glutamyl-meso-2,6-diaminopimeloyl-D-alanyl-D-alanine => H+ + Undecaprenyl-diphospho-N-acetylmuramoyl-(N-acetylglucosamine)-L-ala-D-glu-meso-2,6-diaminopimeloyl-D-ala-D-ala + UDP in the cytosol. UDP-N-acetylglucosamine-N-acetylmuramyl-(pentapeptide)pyrophosphoryl-undecaprenol N-acetylglucosamine transferase (EC 2.4.1.227), encoded by murG.
- Undecaprenyl-diphospho-N-acetylmuramoyl-(N-acetylglucosamine)-L-ala-D-glu-meso-2,6-diaminopimeloyl-D-ala-D-ala [cytosol] <=> Undecaprenyl-diphospho-N-acetylmuramoyl-(N-acetylglucosamine)-L-ala-D-glu-meso-2,6-diaminopimeloyl-D-ala-D-ala [extracellular space]. PBP substrate translocator, no gene assigned.
- Two linked disacharide pentapeptide murein units (uncrosslinked, middle of chain) + Undecaprenyl-diphospho-N-acetylmuramoyl-(N-acetylglucosamine)-L-ala-D-glu-meso-2,6-diaminopimeloyl-D-ala-D-ala => H+ + Three linked disacharide pentapeptide murein units (uncrosslinked, middle of chain) + Undecaprenyl diphosphate in the extracellular space. Murein polymerizing transglycosylase 2 (three linked units), encoded by FB03_RS06375.
- Three linked disacharide pentapeptide murein units (uncrosslinked, middle of chain) => 2 D-Alanine + Three disacharide linked murein units (pentapeptide crosslinked tetrapeptide (A2pm->D-ala) tetrapeptide corsslinked tetrapeptide (A2pm->D-ala)) (middle of chain) in the extracellular space. Murein crosslinking transpeptidase 1A:(A2pm->D-ala) (periplasm), encoded by FB03_RS06375.
- 2 Undecaprenyl-diphospho-N-acetylmuramoyl-(N-acetylglucosamine)-L-ala-D-glu-meso-2,6-diaminopimeloyl-D-ala-D-ala => 2 H+ + Two linked disacharide pentapeptide murein units (uncrosslinked, middle of chain) + 2 Undecaprenyl diphosphate in the extracellular space. Murein polymerizing transglycosylase, encoded by FB03_RS06375.
- Two linked disacharide pentapeptide murein units (uncrosslinked, middle of chain) => D-Alanine + Two disacharide linked murein units, pentapeptide crosslinked tetrapeptide (A2pm->D-ala) (middle of chain) in the extracellular space. Murein crosslinking transpeptidase 1A:(A2pm->D-ala) (periplasm), encoded by FB03_RS06375.
- Two linked disacharide pentapeptide murein units (uncrosslinked, middle of chain) => D-Alanyl-D-alanine + Two disacharide linked murein units, pentapeptide corsslinked tripeptide (A2pm->A2pm) (middle of chain) in the extracellular space. Murein crosslinking transpeptidase 1B:(A2pm->A2pm) (periplasm), encoded by FB03_RS06375.
- Decanoyl-CoA (n-C10:0CoA) + H2O => CoA + Decanoate (n-C10:0) + H+ in the cytosol. Fatty-acid-CoA thioesterase (decanoate) (EC 3.1.2.2), encoded by WP_081689999.1.
- Acyl carrier protein + ATP + Decanoate (n-C10:0) => AMP + Decanoyl-ACP (n-C10:0ACP) + Diphosphate in the cytosol. Acyl-[acyl-carrier-protein] synthetase  (n-C10:0) (EC 6.2.1.20), encoded by FB03_RS00370.
- Decanoyl-ACP (n-C10:0ACP) + H+ + Malonyl-[acyl-carrier protein] => 3-Oxododecanoyl-[acyl-carrier protein] + Acyl carrier protein + CO2 in the cytosol. 3-oxoacyl-[acyl-carrier-protein] synthase (n-C12:0) (EC 2.3.1.86), no gene assigned.
- 3-Oxododecanoyl-[acyl-carrier protein] + H+ + NADPH <=> (R)-3-Hydroxydodecanoyl-[acyl-carrier protein] + NADP+ in the cytosol. 3-oxoacyl-[acyl-carrier-protein] reductase (n-C12:0) (EC 2.3.1.86), encoded by WP_026428431.1 or WP_026429404.1.
- Acyl carrier protein + ATP + Tetradecanoate (n-C14:0) => AMP + Myristoyl-ACP (n-C14:0ACP) + Diphosphate in the cytosol. Acyl-[acyl-carrier-protein] synthetase (n-C14:0) (EC 6.2.1.20), encoded by FB03_RS00370.
- Acyl carrier protein + ATP + Tetradecenoate (n-C14:1) => AMP + Diphosphate + Cis-tetradec-7-enoyl-[acyl-carrier protein] (n-C14:1) in the cytosol. Acyl-[acyl-carrier-protein] synthetase  (n-C14:1) (EC 6.2.1.20), encoded by FB03_RS00370.
- Acyl carrier protein + ATP + Hexadecanoate (n-C16:0) => AMP + Palmitoyl-ACP (n-C16:0ACP) + Diphosphate in the cytosol. Acyl-[acyl-carrier-protein] synthetase  (n-C16:0) (EC 6.2.1.20), encoded by FB03_RS00370.
- Acyl carrier protein + ATP + Hexadecenoate (n-C16:1) => AMP + Cis-hexadec-9-enoyl-[acyl-carrier protein] (n-C16:1) + Diphosphate in the cytosol. Acyl-[acyl-carrier-protein] synthetase  (n-C16:1), encoded by FB03_RS00370.
- Acyl carrier protein + ATP + Octadecenoate (n-C18:1) => AMP + Cis-octadec-11-enoyl-[acyl-carrier protein] (n-C18:1) + Diphosphate in the cytosol. Acyl-[acyl-carrier-protein] synthetase  (n-C18:1), encoded by FB03_RS00370.
- Acyl carrier protein + ATP + Octadecanoate (n-C18:0) => AMP + Octadecanoyl-ACP (n-C18:0ACP) + Diphosphate in the cytosol. Acyl-[acyl-carrier-protein] synthetase  (n-C18:0) (EC 6.2.1.20), encoded by FB03_RS00370.
- Acyl carrier protein + ATP + Dodecanoate (n-C12:0) => AMP + Dodecanoyl-ACP (n-C12:0ACP) + Diphosphate in the cytosol. Acyl-[acyl-carrier-protein] synthetase  (n-C12:0) (EC 6.2.1.), encoded by FB03_RS00370.
- Acyl carrier protein + ATP + Octanoate (n-C8:0) => AMP + Octanoyl-ACP (n-C8:0ACP) + Diphosphate in the cytosol. Acyl-[acyl-carrier-protein] synthetase  (n-C8:0) (EC 6.2.1.), encoded by FB03_RS00370.
- H2O + Octanoyl-ACP (n-C8:0ACP) => Acyl carrier protein + H+ + Octanoate (n-C8:0) in the cytosol. Fatty-acyl-ACP hydrolase (EC 3.1.2.21), no gene assigned.
- H2O + Octanoyl-CoA (n-C8:0CoA) => CoA + H+ + Octanoate (n-C8:0) in the cytosol. Fatty-acid-CoA thioesterase (octanoate), encoded by WP_081689999.1.
- ATP [cytosol] + CoA [cytosol] + Dodecanoate (n-C12:0) [periplasm] + H+ [periplasm] => AMP [cytosol] + Dodecanoyl-CoA (n-C12:0CoA) [cytosol] + H+ [cytosol] + Diphosphate [cytosol]. Fatty-acid-CoA ligase (dodecanoate transport via vectoral Co-A coupling), encoded by FB03_RS04315.
- Dodecanoyl-CoA (n-C12:0CoA) + H2O => CoA + Dodecanoate (n-C12:0) + H+ in the cytosol. Fatty-acid-CoA thioesterase (dodecanoate) (EC 3.1.2.2), encoded by WP_081689999.1.
- ATP [cytosol] + CoA [cytosol] + H+ [periplasm] + Tetradecanoate (n-C14:0) [periplasm] => AMP [cytosol] + H+ [cytosol] + Diphosphate [cytosol] + Tetradecanoyl-CoA (n-C14:0CoA) [cytosol]. Fatty-acid-CoA ligase (tetradecanoate transport via vectoral Co-A coupling), encoded by FB03_RS04315.
- H2O + Tetradecanoyl-CoA (n-C14:0CoA) => CoA + H+ + Tetradecanoate (n-C14:0) in the cytosol. Fatty-acid-CoA thioesterase (tetradecanoate) (EC 3.1.2.2), encoded by WP_081689999.1.
- ATP [cytosol] + CoA [cytosol] + H+ [periplasm] + Tetradecenoate (n-C14:1) [periplasm] => AMP [cytosol] + H+ [cytosol] + Diphosphate [cytosol] + Tetradecenoyl-CoA (n-C14:1CoA) [cytosol]. Fatty-acid-CoA ligase (tetradecenoate transport via vectoral Co-A coupling), encoded by FB03_RS04315.
- H2O + Tetradecenoyl-CoA (n-C14:1CoA) => CoA + H+ + Tetradecenoate (n-C14:1) in the cytosol. Fatty-acid-CoA thioesterase (tetradecenoate), encoded by WP_081689999.1.
- ATP [cytosol] + CoA [cytosol] + H+ [periplasm] + Hexadecanoate (n-C16:0) [periplasm] => AMP [cytosol] + H+ [cytosol] + Palmitoyl-CoA (n-C16:0CoA) [cytosol] + Diphosphate [cytosol]. Fatty-acid-CoA ligase (hexadecanoate transport via vectoral Co-A coupling), encoded by FB03_RS04315.
- H2O + Palmitoyl-CoA (n-C16:0CoA) => CoA + H+ + Hexadecanoate (n-C16:0) in the cytosol. Fatty-acid-CoA thioesterase (hexadecanoate) (EC 3.1.2.22), encoded by WP_081689999.1.
- ATP [cytosol] + CoA [cytosol] + H+ [periplasm] + Hexadecenoate (n-C16:1) [periplasm] => AMP [cytosol] + H+ [cytosol] + Hexadecenoyl-CoA (n-C16:1CoA) [cytosol] + Diphosphate [cytosol]. Fatty-acid-CoA ligase (hexadecenoate transport via vectoral Co-A coupling), encoded by FB03_RS04315.
- H2O + Hexadecenoyl-CoA (n-C16:1CoA) => CoA + H+ + Hexadecenoate (n-C16:1) in the cytosol. Fatty-acid-CoA thioesterase (hexadecenoate), encoded by WP_081689999.1.
- ATP [cytosol] + CoA [cytosol] + H+ [periplasm] + Octadecanoate (n-C18:0) [periplasm] => AMP [cytosol] + H+ [cytosol] + Diphosphate [cytosol] + Stearoyl-CoA (n-C18:0CoA) [cytosol]. Fatty-acid-CoA ligase (octadecanoate transport via vectoral Co-A coupling), encoded by FB03_RS04315.
- H2O + Stearoyl-CoA (n-C18:0CoA) => CoA + H+ + Octadecanoate (n-C18:0) in the cytosol. Fatty-acid-CoA thioesterase (octadecanoate) (EC 3.1.2.2), encoded by WP_081689999.1.
- ATP [cytosol] + CoA [cytosol] + H+ [periplasm] + Octadecenoate (n-C18:1) [periplasm] => AMP [cytosol] + H+ [cytosol] + Octadecenoyl-CoA (n-C18:1CoA) [cytosol] + Diphosphate [cytosol]. Fatty-acid-CoA ligase (octadecenoate transport via vectoral Co-A coupling), encoded by FB03_RS04315.
- H2O + Octadecenoyl-CoA (n-C18:1CoA) => CoA + H+ + Octadecenoate (n-C18:1) in the cytosol. Fatty-acid-CoA thioesterase (octadecenoate), encoded by WP_081689999.1.
- ATP [cytosol] + CoA [cytosol] + H+ [periplasm] + Hexanoate (n-C6:0) [periplasm] => AMP [cytosol] + H+ [cytosol] + Hexanoyl-CoA (n-C6:0CoA) [cytosol] + Diphosphate [cytosol]. Fatty-acid-CoA ligase (hexanoate transport via vectoral Co-A coupling), encoded by FB03_RS04315.
- H2O + Hexanoyl-CoA (n-C6:0CoA) => CoA + H+ + Hexanoate (n-C6:0) in the cytosol. Fatty-acid-CoA thioesterase (hexanoate), encoded by WP_081689999.1.
- Acetyl-CoA + D-Glucosamine 1-phosphate => N-Acetyl-D-glucosamine 1-phosphate + CoA + H+ in the cytosol. Glucosamine-1-phosphate N-acetyltransferase (EC 2.3.1.157), encoded by FB03_RS04520.
- N-Acetyl-D-glucosamine 1-phosphate + H+ + UTP => Diphosphate + UDP-N-acetyl-D-glucosamine in the cytosol. UDP-N-acetylglucosamine diphosphorylase (EC 2.7.7.23), encoded by FB03_RS04520.
- Phosphoenolpyruvate + UDP-N-acetyl-D-glucosamine => Phosphate + UDP-N-acetyl-3-O-(1-carboxyvinyl)-D-glucosamine in the cytosol. UDP-N-acetylglucosamine 1-carboxyvinyltransferase (EC 2.5.1.7), encoded by murA.
- H+ + NADPH + UDP-N-acetyl-3-O-(1-carboxyvinyl)-D-glucosamine => NADP+ + UDP-N-acetylmuramate in the cytosol. UDP-N-acetylenolpyruvoylglucosamine reductase (EC 1.3.1.98), encoded by FB03_RS03980.
- L-Alanine + ATP + UDP-N-acetylmuramate => ADP + H+ + Phosphate + UDP-N-acetylmuramoyl-L-alanine in the cytosol. UDP-N-acetylmuramoyl-L-alanine synthetase (EC 6.3.2.8), encoded by murC.
- ATP + D-Glutamate + UDP-N-acetylmuramoyl-L-alanine => ADP + H+ + Phosphate + UDP-N-acetylmuramoyl-L-alanyl-D-glutamate in the cytosol. UDP-N-acetylmuramoyl-L-alanyl-D-glutamate synthetase (EC 6.3.2.9), encoded by murD.
- Meso-2,6-Diaminoheptanedioate + ATP + UDP-N-acetylmuramoyl-L-alanyl-D-glutamate => ADP + H+ + Phosphate + UDP-N-acetylmuramoyl-L-alanyl-D-gamma-glutamyl-meso-2,6-diaminopimelate in the cytosol. UDP-N-acetylmuramoyl-L-alanyl-D-glutamyl-meso-2,6-diaminopimelate synthetase (EC 6.3.2.13), encoded by FB03_RS00880.
- CTP + D-Glucose 1-phosphate + H+ <=> Diphosphate + CDP-glucose in the cytosol. Alpha-D-glucose cytidylyltransferase (EC 2.7.7.33), no gene assigned.
- CDP-glucose => H2O + CDP-4-dehydro-6-deoxy-D-glucose in the cytosol. CDP glucose 4 6 dehydratase (EC 4.2.1.45), no gene assigned.
- H+ + NADH + CDP-4-dehydro-6-deoxy-D-glucose => H2O + NAD+ + CDP-4-dehydro-3-6-dideoxy-D-glucose in the cytosol. CDP 4 dehydro 6 deoxyglucose reductase, no gene assigned.
- H+ + NADH + CDP-4-dehydro-3-6-dideoxy-D-glucose => NAD+ + CDP-abequose in the cytosol. CDP abequose synthase, no gene assigned.
- DTTP + D-Glucose 1-phosphate + H+ => DTDPglucose + Diphosphate in the cytosol. Glucose-1-phosphate thymidylyltransferase (EC 2.7.7.24), encoded by rfbA or FB03_RS04130.
- DTDPglucose => DTDP-4-dehydro-6-deoxy-D-glucose + H2O in the cytosol. DTDPglucose 4,6-dehydratase (EC 4.2.1.46), encoded by FB03_RS04125 or rfbB.
- DTDP-4-dehydro-6-deoxy-D-glucose => DTDP-4-dehydro-6-deoxy-L-mannose in the cytosol. DTDP-4-dehydrorhamnose 3,5-epimerase (EC 5.1.3.13), encoded by FB03_RS04080.
- DTDP-4-dehydro-6-deoxy-L-mannose + H+ + NADPH => DTDP-L-rhamnose + NADP+ in the cytosol. DTDP-4-dehydrorhamnose reductase (EC 1.1.1.133), encoded by rfbD.
- D-Fructose 6-phosphate + L-Glutamine => D-Glucosamine 6-phosphate + L-Glutamate in the cytosol. Glutamine-fructose-6-phosphate transaminase (EC 2.6.1.16), encoded by glmS.
- D-Glucosamine 1-phosphate <=> D-Glucosamine 6-phosphate in the cytosol. Phosphoglucosamine mutase (EC 5.4.2.10), encoded by pgm.
- D-Glutamate <=> L-Glutamate in the cytosol. Glutamate racemase (EC 5.1.1.3), encoded by murI.
- GDP + H+ + D-Mannose 1-phosphate => GDP-D-mannose + Phosphate in the cytosol. Mannose-1-phosphate guanylyltransferase (GDP) (EC 2.7.7.22), encoded by FB03_RS03240.
- H2O + 1D-myo-Inositol 1-phosphate => Myo-Inositol + Phosphate in the cytosol. Myo-inositol 1-phosphatase (EC 3.1.3.25), encoded by WP_026429082.1.
- Acetyl-CoA + Undecaprenyl diphosphate galactose-rhamnose-mannose-abequose => CoA + Undecaprenyl diphosphate galactose-rhamnose-mannose-abequose-acetyl in the cytosol. O-antigen Acetyl-Transferase, no gene assigned.
- H2O + 0.02 Phosphatidylethanolamine (ecoli) => H+ + 0.36 Hexadecanoate (n-C16:0) + 0.07 Hexadecenoate (n-C16:1) + 0.5 Octadecenoate (n-C18:1) + 0.02 Tetradecanoate (n-C14:0) + 0.05 Tetradecenoate (n-C14:1) + 0.02 Acyl-glycerophosphoethanolamine (E.coli) in the cytosol. Phosphlipase A (phosphatidylethanolamine), no gene assigned.
- H2O + 0.02 Acyl-glycerophosphoethanolamine (E.coli) => Sn-Glycero-3-phosphoethanolamine + H+ + 0.36 Hexadecanoate (n-C16:0) + 0.07 Hexadecenoate (n-C16:1) + 0.5 Octadecenoate (n-C18:1) + 0.02 Tetradecanoate (n-C14:0) + 0.05 Tetradecenoate (n-C14:1) in the cytosol. Lysophospholipase L (acyl-glycerophosphoethanolamine), no gene assigned.
- H2O + Undecaprenyl diphosphate => H+ + Phosphate + Undecaprenyl phosphate in the cytosol. Undecaprenyl-diphosphatase, encoded by FB03_RS01870.
- H2O + 2 NAD+ + UDPglucose => 3 H+ + 2 NADH + UDP-D-glucuronate in the cytosol. UDPglucose 6-dehydrogenase (EC 1.1.1.22), encoded by FB03_RS04210.

Genes: WP_026428431.1, WP_026429404.1, FB03_RS00370, WP_026428908.1, FB03_RS02855, WP_081689999.1, FB03_RS04315, FB03_RS04520, rfbA, FB03_RS04130, glmS, murI, FB03_RS03240, FB03_RS06375, WP_026429082.1, mraY, pgm, FB03_RS04080, rfbD, FB03_RS04125, rfbB, FB03_RS00880, murA, murG, murD, murC, FB03_RS03980, FB03_RS01870, FB03_RS04210, FB03_RS00885